A KEGG organism pathway
Organism: Dehalococcoides sp. UCH007 (Prokaryotes > Bacteria > Chloroflexota > Dehalococcoides)
Derived from the reference map by orthology, which does not show that the pathway is active here.

[Reactions]
* UDP-alpha-D-galactose <=> UDP-glucose. UDP-glucose <=> UDP-alpha-D-galactose (R00291, EC 5.1.3.2). Catalysed by UDP-glucose 4-epimerase: UCH007_02340.
* D-Tagatose 6-phosphate <=> D-Tagatose 1,6-bisphosphate. D-Tagatose 6-phosphate + ATP <=> D-Tagatose 1,6-bisphosphate + ADP (R03236, EC 2.7.1.11). Catalysed by 6-phosphofructokinase 2: fruK (UCH007_11090).
* D-Tagatose 1,6-bisphosphate <=> Glycerone phosphate + D-Glyceraldehyde 3-phosphate (R01069, EC 4.1.2.40). Catalysed by tagatose 1,6-diphosphate aldolase: UCH007_11080.
* D-Tagatose 6-phosphate <=> D-Tagatose 1,6-bisphosphate. CTP + D-Tagatose 6-phosphate <=> CDP + D-Tagatose 1,6-bisphosphate (R03237, EC 2.7.1.11). Catalysed by 6-phosphofructokinase 2: fruK.
* D-Tagatose 6-phosphate <=> D-Tagatose 1,6-bisphosphate. UTP + D-Tagatose 6-phosphate <=> UDP + D-Tagatose 1,6-bisphosphate (R03238, EC 2.7.1.11). Catalysed by 6-phosphofructokinase 2: fruK.
* D-Tagatose 6-phosphate <=> D-Tagatose 1,6-bisphosphate. ITP + D-Tagatose 6-phosphate <=> IDP + D-Tagatose 1,6-bisphosphate (R03239, EC 2.7.1.11). Catalysed by 6-phosphofructokinase 2: fruK.
* alpha-D-Glucose <=> alpha-D-Glucose 6-phosphate. ATP + alpha-D-Glucose <=> ADP + alpha-D-Glucose 6-phosphate (R01786, EC 2.7.1.2). Catalysed by glucokinase: UCH007_00470.

Name of this pathway: Galactose metabolism - Dehalococcoides sp. UCH007
KEGG pathway duc00052
Class: Metabolism > Carbohydrate metabolism
